Vesicle trafficking > post-Golgi trafficking > target membrane fusion > membrane fusion complexes > Qa-type SNARE components > SYP4-group component
Panicum hallii, MapMan bin assignment (PLAZA 5.0)

Identifier: 22.3.5.1.1.4
Parent bin: Vesicle trafficking > post-Golgi trafficking > target membrane fusion > membrane fusion complexes > Qa-type SNARE components

Genes assigned to this bin (1):
- Pahal.4G347800
